Fatty acid oxidation in Acinetobacter pittii IEC338SC
Subsystem of AGORA2 Acinetobacter pittii IEC338SC, a genome-scale metabolic model of Acinetobacter pittii IEC338SC, version 2.01. It holds 8 reactions and 11 genes.

1. acetyl-CoA C-acyltransferase (butanoyl-CoA) (r), EC 2.3.1.16
   Acetyl-CoA + Butanoyl-CoA <=> 3-Oxohexanoyl-CoA + CoA  (cytosol)
   Genes: (Acinetobacter_pittii_IEC338SC__.RAST.CDS.3615 or Acinetobacter_pittii_IEC338SC__.RAST.CDS.748 or Acinetobacter_pittii_IEC338SC__.RAST.CDS.2220 or Acinetobacter_pittii_IEC338SC__.RAST.CDS.3606 or Acinetobacter_pittii_IEC338SC__.RAST.CDS.2723) or (Acinetobacter_pittii_IEC338SC__.RAST.CDS.2220 or Acinetobacter_pittii_IEC338SC__.RAST.CDS.3606 or Acinetobacter_pittii_IEC338SC__.RAST.CDS.2443 or Acinetobacter_pittii_IEC338SC__.RAST.CDS.748 or Acinetobacter_pittii_IEC338SC__.RAST.CDS.2481 or Acinetobacter_pittii_IEC338SC__.RAST.CDS.2723 or Acinetobacter_pittii_IEC338SC__.RAST.CDS.1873 or Acinetobacter_pittii_IEC338SC__.RAST.CDS.3615)

2. acetyl-CoA C-acyltransferase (hexanoyl-CoA) (r), EC 2.3.1.16
   Acetyl-CoA + Hexanoyl-CoA (n-C6:0CoA) <=> 3-Oxooctanoyl-CoA + CoA  (cytosol)
   Genes: Acinetobacter_pittii_IEC338SC__.RAST.CDS.2723 or Acinetobacter_pittii_IEC338SC__.RAST.CDS.3606 or Acinetobacter_pittii_IEC338SC__.RAST.CDS.2220 or Acinetobacter_pittii_IEC338SC__.RAST.CDS.3615 or Acinetobacter_pittii_IEC338SC__.RAST.CDS.748

3. acetyl-CoA C-acyltransferase (octanoyl-CoA) (r), EC 2.3.1.16
   Acetyl-CoA + Octanoyl-CoA (n-C8:0CoA) <=> 3-Oxodecanoyl-CoA + CoA  (cytosol)
   Genes: Acinetobacter_pittii_IEC338SC__.RAST.CDS.2220 or Acinetobacter_pittii_IEC338SC__.RAST.CDS.3606 or Acinetobacter_pittii_IEC338SC__.RAST.CDS.2723 or Acinetobacter_pittii_IEC338SC__.RAST.CDS.748 or Acinetobacter_pittii_IEC338SC__.RAST.CDS.3615

4. acetyl-CoA C-acyltransferase (decanoyl-CoA) (r), EC 2.3.1.16
   Acetyl-CoA + Decanoyl-CoA (n-C10:0CoA) <=> 3-Oxododecanoyl-CoA + CoA  (cytosol)
   Genes: Acinetobacter_pittii_IEC338SC__.RAST.CDS.3615 or Acinetobacter_pittii_IEC338SC__.RAST.CDS.748 or Acinetobacter_pittii_IEC338SC__.RAST.CDS.3606 or Acinetobacter_pittii_IEC338SC__.RAST.CDS.2723 or Acinetobacter_pittii_IEC338SC__.RAST.CDS.2220

5. acetyl-CoA C-acyltransferase (dodecanoyl-CoA) (r), EC 2.3.1.16
   Acetyl-CoA + Dodecanoyl-CoA (n-C12:0CoA) <=> 3-Oxotetradecanoyl-CoA + CoA  (cytosol)
   Genes: Acinetobacter_pittii_IEC338SC__.RAST.CDS.2220 or Acinetobacter_pittii_IEC338SC__.RAST.CDS.3606 or Acinetobacter_pittii_IEC338SC__.RAST.CDS.2723 or Acinetobacter_pittii_IEC338SC__.RAST.CDS.3615 or Acinetobacter_pittii_IEC338SC__.RAST.CDS.748

6. acetyl-CoA C-acyltransferase (tetradecanoyl-CoA) (r), EC 2.3.1.16
   Acetyl-CoA + Tetradecanoyl-CoA (n-C14:0CoA) <=> 3-oxopalmitoyl-CoA(4-) + CoA  (cytosol)
   Genes: Acinetobacter_pittii_IEC338SC__.RAST.CDS.2220 or Acinetobacter_pittii_IEC338SC__.RAST.CDS.3606 or Acinetobacter_pittii_IEC338SC__.RAST.CDS.2723 or Acinetobacter_pittii_IEC338SC__.RAST.CDS.748 or Acinetobacter_pittii_IEC338SC__.RAST.CDS.3615

7. Acetyl Coenzyme A Acp Transacylase, EC 2.3.1.38
   acyl carrier protein + Acetyl-CoA <=> Acetyl-ACP + CoA  (cytosol)
   Genes: Acinetobacter_pittii_IEC338SC__.RAST.CDS.1620 and unknown gene

8. Malonyl Coenzyme A-Acp Transacylase, EC 2.3.1.85
   acyl carrier protein + Malonyl-CoA <=> CoA + Malonyl-[acyl-carrier protein]  (cytosol)
   Genes: Acinetobacter_pittii_IEC338SC__.RAST.CDS.1948 or Acinetobacter_pittii_IEC338SC__.RAST.CDS.1206

Genes: Acinetobacter_pittii_IEC338SC__.RAST.CDS.3615, Acinetobacter_pittii_IEC338SC__.RAST.CDS.748, Acinetobacter_pittii_IEC338SC__.RAST.CDS.2220, Acinetobacter_pittii_IEC338SC__.RAST.CDS.3606, Acinetobacter_pittii_IEC338SC__.RAST.CDS.2723, Acinetobacter_pittii_IEC338SC__.RAST.CDS.2443, Acinetobacter_pittii_IEC338SC__.RAST.CDS.2481, Acinetobacter_pittii_IEC338SC__.RAST.CDS.1873, Acinetobacter_pittii_IEC338SC__.RAST.CDS.1620, Acinetobacter_pittii_IEC338SC__.RAST.CDS.1948, Acinetobacter_pittii_IEC338SC__.RAST.CDS.1206